Organism: Kribbella soli. Proteins placed by automatic annotation (unreviewed entries).

Sub-pathway: sirohydrochlorin from precorrin-2
Step 1 of 1: precorrin-2 dehydrogenase (EC 1.3.1.76). Genes: cobA (E0H45_23350, A0A4R0HBB1)
  precorrin-2 + NAD(+) = sirohydrochlorin + NADH + 2 H(+) [RHEA:15613]

Pathway: siroheme biosynthesis (porphyrin-containing compound metabolism) in Kribbella soli.
